Organism: Cellulomonas composti. Proteins placed by automatic annotation (unreviewed entries).

Member: glycerol-3-phosphate dehydrogenase [NAD(P)(+)] (EC 1.1.1.94); glycerol-3-phosphate dehydrogenase (NAD(+)) (EC 1.1.1.8). Genes: gpsA (CCO02nite_17750, A0A511JAV3)
  sn-glycerol 3-phosphate + NAD(+) = dihydroxyacetone phosphate + NADH + H(+) [RHEA:11092]
  sn-glycerol 3-phosphate + NADP(+) = dihydroxyacetone phosphate + NADPH + H(+) [RHEA:11096]

Pathway: glycerophospholipid metabolism (membrane lipid metabolism) in Cellulomonas composti.
